Ptcd1
Organism: Mus musculus (translated from human by orthology)
Evidence: text mining, prediction, high-throughput screens or automatic expansion of pathway diagrams; not curated as such by hand
Identifier: Q8C2E4
Protein name: Pentatricopeptide repeat-containing protein 1, mitochondrial

Text-mined or predicted regulation:
1. Transcription factors without a cited paper, each regulates transcription of Ptcd1: Cebpz, Deaf1, Six5, Zbtb11, Zfx, Znf592, Znf639 [ReMap, DoRothEA confidence D]; E2f4 [ARACNe-GTEx, PAZAR, DoRothEA confidence D]; Srf [ENCODE-proximal, ReMap, DoRothEA confidence D]